Propanoate degradation in Actinophytocola xinjiangensis

Class: Organic acid metabolism. Proteins placed by automatic annotation (unreviewed entries).

Member: aconitate hydratase (EC 4.2.1.3). Genes: acnA (BLA60_16580, A0A7Z1AYV0)
  citrate = D-threo-isocitrate [RHEA:10336]
Member: 3-isopropylmalate dehydratase (EC 4.2.1.33). Genes: leuC (BLA60_23470, A0A7Z0WJT6)
  (2R,3S)-3-isopropylmalate = (2S)-2-isopropylmalate [RHEA:32287]
